Organism: Xylaria hypoxylon. Proteins placed by automatic annotation (unreviewed entries).

Sub-pathway: D-glyceraldehyde 3-phosphate and acetaldehyde from 2-deoxy-alpha-D-ribose 1-phosphate
Step 2 of 2: deoxyribose-phosphate aldolase (EC 4.1.2.4). Genes: E0Z10_g9892 (A0A4Z0YHV4)
  2-deoxy-D-ribose 5-phosphate = D-glyceraldehyde 3-phosphate + acetaldehyde [RHEA:12821]

Pathway: 2-deoxy-D-ribose 1-phosphate degradation (carbohydrate degradation) in Xylaria hypoxylon.
